L-proline biosynthesis in Bacteroides muris (ex Afrizal et al. 2022)

Class: Amino-acid biosynthesis. Proteins placed by automatic annotation (unreviewed entries).

Sub-pathway: L-glutamate 5-semialdehyde from L-glutamate
Step 1 of 2: glutamate 5-kinase (EC 2.7.2.11). Genes: proB (E5355_01940, A0A4S2B5I1)
  L-glutamate + ATP = L-glutamyl 5-phosphate + ADP [RHEA:14877]
Step 2 of 2: glutamate-5-semialdehyde dehydrogenase (EC 1.2.1.41). Genes: proA (E5355_01935, A0A4S2B5K6)
  L-glutamate 5-semialdehyde + phosphate + NADP(+) = L-glutamyl 5-phosphate + NADPH + H(+) [RHEA:19541]

Sub-pathway: L-proline from L-glutamate 5-semialdehyde
Step 1 of 1: pyrroline-5-carboxylate reductase (EC 1.5.1.2). Genes: proC (E5355_02040, A0A4S2B6E0)
  L-proline + NADP(+) = (S)-1-pyrroline-5-carboxylate + NADPH + 2 H(+) [RHEA:14109]
  L-proline + NAD(+) = (S)-1-pyrroline-5-carboxylate + NADH + 2 H(+) [RHEA:14105]
